Organism: Spinacia oleracea
Source: PlantRegMap
Method: promoter scan with the factor's binding motif, no further support

Genes with the motif in their promoter (615):
Sp_174751z7919, Sp_121750_satz, Sp_079700_rigm, Sp_121570_kyyp, Sp_112970_woow, Sp_066380_dtgp, Sp_082440_admm, Sp_198360_rqqd, Sp_027040_zsfj, Sp_200420_azhy, Sp_184871z8941, Sp_204330_xacx, Sp_051491z1875, Sp_107420_hdnm, Sp_175140_rafr, Sp_179681z8234, Sp_095790_zxut, Sp_206771z12112, Sp_034161z1326, Sp_042520_xnnt, Sp_111940_jdmj, Sp_074590_zesr, Sp_008150_piju, Sp_006450_sahh, Sp_208821z15179,
Sp_200410_jjqx, Sp_189360_wzkj, Sp_128680_nsri, Sp_156990_fuqn, Sp_139820_mofj, Sp_164781z7017, Sp_167530_sumx, Sp_155800_psps, Sp_024450_ohjz, Sp_140041z5371, Sp_164471z6981, Sp_214920_sxec, Sp_192710_qtnn, Sp_086270_dzup, Sp_130640_raaw, Sp_024950_ekfk, Sp_065370_ndru, Sp_102220_rpai, Sp_019340_pmed, Sp_014770_ntdm, Sp_209211z15863, Sp_150490_ikti, Sp_146410_qhmq, Sp_158540_isam, Sp_168350_ewuf,
Sp_019790_kjgj, Sp_207481z12176, Sp_122371z4647, Sp_015270_ingn, Sp_162750_qchk, Sp_106840_iftm, Sp_035660_tjqo, Sp_187420_gdhm, Sp_169430_giut, Sp_120550_jjie, Sp_011460_fqgp, Sp_200450_kfpo, Sp_176241z8025, Sp_197411z10496, Sp_197351z10455, Sp_116410_qfyx, Sp_114970_osyf, Sp_207821z12329, Sp_125571z4753, Sp_106991z3873, Sp_000241z9, Sp_051740_mpqu, Sp_171651z7620, Sp_208781z14967, Sp_046410_dkjz,
Sp_133210_oeyz, Sp_199581z10845, Sp_013171z646, Sp_130270_dmqq, Sp_155640_mdro, Sp_002881z94, Sp_171301z7556, Sp_073430_uuws, Sp_208840_zane, Sp_136200_jmno, Sp_138700_rzmf, Sp_027230_xpxw, Sp_151930_cxhe, Sp_145510_ptrm, Sp_046290_rsyt, Sp_202921z11311, Sp_001250_wynz, Sp_040350_wdny, Sp_146070_psaz, Sp_104100_dxkn, Sp_052381z1898, Sp_150140_ycnd, Sp_135590_akae, Sp_037180_rmdo, Sp_133420_pzmy,
Sp_063530_jzar, Sp_208020_nnpz, Sp_014160_pyrf, Sp_124470_tihn, Sp_031120_wfop, Sp_094670_dxcq, Sp_111200_ptow, Sp_099550_nwgk, Sp_133440_aeew, Sp_097280_sxre, Sp_088631z3131, Sp_161460_yazc, Sp_179560_rias, Sp_009691z508, Sp_186141z9019, Sp_010930_tntw, Sp_164801z7087, Sp_150311z5915, Sp_190351z9607, Sp_062080_phky, Sp_021491z879, Sp_094020_ntig, Sp_138240_tzkx, Sp_163210_arpe, Sp_206711z12083,
Sp_171811z7675, Sp_130880_gkqj, Sp_132130_aueq, Sp_056160_fjzn, Sp_001710_negk, Sp_208781z15070, Sp_209331z16150, Sp_050820_suup, Sp_082280_yzrf, Sp_049700_rysj, Sp_208571z14419, Sp_210380_kyjk, Sp_144700_mjsr, Sp_070070_xooc, Sp_039110_qhjf, Sp_086680_yord, Sp_019370_kgax, Sp_074631z2597, Sp_056500_amqm, Sp_159940_dntd, Sp_095430_doog, Sp_162060_rzcu, Sp_183121z8574, Sp_180190_wwyy, Sp_073790_oxms,
Sp_124461z4713, Sp_061140_nejk, Sp_047860_jtik, Sp_130041z4948, Sp_102710_wpki, Sp_042880_ghyg, Sp_062680_nugw, Sp_117840_nina, Sp_007351z442, Sp_070000_tqta, Sp_188380_osmf, Sp_209950_djij, Sp_016800_ixyk, Sp_062190_dcwx, Sp_139971z5362, Sp_145251z5631, Sp_198230_yrna, Sp_130760_cnar, Sp_107200_qetn, Sp_121510_wtea, Sp_192720_qtfp, Sp_207821z12320, Sp_192390_wsen, Sp_087520_kric, Sp_125290_ugca,
Sp_090460_pfyf, Sp_023060_kwxi, Sp_028020_doqm, Sp_037820_qoqj, Sp_151721z5974, Sp_112270_ntpo, Sp_171291z7530, Sp_215780_qcko, Sp_178720_yexn, Sp_111021z4156, Sp_094680_xgto, Sp_111700_hsfx, Sp_174021z7847, Sp_128320_zwgd, Sp_078390_rcqr, Sp_005960_xgfy, Sp_139650_ipis, Sp_044521z1678, Sp_064170_aizt, Sp_083270_dexe, Sp_015680_zzne, Sp_046980_mwoo, Sp_066670_eytc, Sp_129270_mtax, Sp_038160_umeu,
Sp_142460_jrzz, Sp_014850_kuwq, Sp_008970_jxqt, Sp_115490_ugid, Sp_023910_rtzd, Sp_160730_czai, Sp_164801z7088, Sp_200470_grdy, Sp_110591z4122, Sp_118210_htgx, Sp_072810_wxgo, Sp_151360_oxyj, Sp_099450_wrnx, Sp_071910_mymn, Sp_194300_miud, Sp_154960_aicq, Sp_174820_kxmh, Sp_003030_fecq, Sp_088410_tuyt, Sp_208351z13732, Sp_124570_mcro, Sp_015600_tjpa, Sp_018360_sjfj, Sp_204541z11799, Sp_208271z13643,
Sp_189721z9467, Sp_166800_ssoa, Sp_087360_wgrz, Sp_034161z1290, Sp_056410_cffr, Sp_127881z4869, Sp_059390_kjee, Sp_130010_hgyk, Sp_030640_rcik, Sp_022340_uwrj, Sp_164801z7056, Sp_008430_echm, Sp_082030_kwei, Sp_034030_jkzp, Sp_102150_eynu, Sp_109841z4085, Sp_164570_kjmn, Sp_165640_huhp, Sp_071911z2511, Sp_000521z20, Sp_208231z13445, Sp_127640_nojn, Sp_140600_eqih, Sp_124680_kyfp, Sp_018050_nmgn,
Sp_072300_ytmm, Sp_064950_ufaw, Sp_108021z4001, Sp_153490_czwr, Sp_027010_unit, Sp_208331z13659, Sp_208951z15466, Sp_067750_fypg, Sp_012810_shnr, Sp_068930_ucyq, Sp_109571z4080, Sp_202870_yocq, Sp_187941z9186, Sp_067500_jgex, Sp_208581z14452, Sp_200200_rdja, Sp_154120_ugji, Sp_154100_ofhp, Sp_017030_qigq, Sp_115500_xqpu, Sp_097650_cyaa, Sp_172251z7702, Sp_093860_smfz, Sp_208471z14079, Sp_004830_ztkr,
Sp_097760_aozk, Sp_129020_adxf, Sp_012270_rjum, Sp_019180_dnff, Sp_000681z25, Sp_209941z16701, Sp_193931z10045, Sp_122990_eues, Sp_056610_yffq, Sp_108470_hhjh, Sp_158590_ykrn, Sp_104120_otma, Sp_008840_kejm, Sp_198350_oyim, Sp_005351z312, Sp_174910_jywg, Sp_128810_xxhp, Sp_001570_rfup, Sp_179150_azit, Sp_052551z1909, Sp_054081z1960, Sp_040520_dyof, Sp_134050_cxax, Sp_208541z14240, Sp_058291z2112,
Sp_131420_idjp, Sp_205840_sysy, Sp_072871z2552, Sp_214491z18388, Sp_209271z16095, Sp_098190_qeft, Sp_101240_mrqz, Sp_203230_owse, Sp_134950_rkdg, Sp_057620_rwai, Sp_030870_hojp, Sp_052200_qoew, Sp_049710_fnkg, Sp_187780_gzsj, Sp_075591z2661, Sp_189050_fzxi, Sp_183981z8759, Sp_002340_mxzq, Sp_093170_gpcm, Sp_073730_xcoe, Sp_192260_pwfw, Sp_049900_mdhj, Sp_049321z1802, Sp_048500_gnkg, Sp_208471z14077,
Sp_119550_yshg, Sp_099880_gegk, Sp_084250_uteu, Sp_113990_pmda, Sp_043871z1667, Sp_198750_exao, Sp_192500_nzmu, Sp_144830_fcji, Sp_210560_xodr, Sp_092000_scdu, Sp_199581z10860, Sp_205670_jqwa, Sp_005341z239, Sp_148720_onjm, Sp_208031z12563, Sp_036060_eiak, Sp_036020_cpij, Sp_121620_ikwf, Sp_197970_duek, Sp_191870_skch, Sp_047360_tkhp, Sp_082940_jpko, Sp_098620_uwzj, Sp_183960_dpau, Sp_157541z6395,
Sp_042860_taxt, Sp_117490_wiii, Sp_183470_ejrq, Sp_145700_fojy, Sp_203531z11595, Sp_029070_yqfg, Sp_189721z9466, Sp_173790_szay, Sp_029790_yocj, Sp_095821z3427, Sp_180660_wrjg, Sp_053460_hkjh, Sp_035671z1376, Sp_187241z9146, Sp_062100_jgme, Sp_204040_aicp, Sp_109320_qydu, Sp_183090_gfmu, Sp_051110_ntqu, Sp_147371z5743, Sp_174110_ahnz, Sp_068211z2384, Sp_166750_yspz, Sp_056630_gguz, Sp_021720_exhu,
Sp_035190_sjpe, Sp_101771z3687, Sp_135890_jdtt, Sp_061010_tjfj, Sp_004820_dfma, Sp_180911z8396, Sp_072800_idme, Sp_118951z4519, Sp_007700_hjnd, Sp_115680_xyjw, Sp_005351z311, Sp_184390_aiqu, Sp_115970_uars, Sp_173500_mwjo, Sp_019400_nmdz, Sp_209921z16693, Sp_023100_dxyr, Sp_206711z12082, Sp_082450_sqhf, Sp_022600_xpwu, Sp_002970_wsoo, Sp_022250_zess, Sp_045590_qdat, Sp_187790_tjdp, Sp_065940_wrmd,
Sp_106470_shdg, Sp_036630_asdp, Sp_085620_usho, Sp_175750_esyu, Sp_165280_fcfw, Sp_146640_yyms, Sp_001420_ycmt, Sp_141711z5457, Sp_208031z12564, Sp_207730_ewyk, Sp_101180_huxr, Sp_045910_xhpa, Sp_075810_zwaf, Sp_097490_kspo, Sp_134820_wxmx, Sp_185431z8982, Sp_167130_aikk, Sp_043711z1661, Sp_000650_mghs, Sp_031460_zgry, Sp_174021z7848, Sp_053451z1939, Sp_164291z6906, Sp_139910_phrk, Sp_069421z2422,
Sp_021491z880, Sp_075640_kgnt, Sp_113941z4327, Sp_131281z5004, Sp_051420_tmik, Sp_052010_xfcd, Sp_115930_cnno, Sp_203990_uedr, Sp_168720_jfsm, Sp_143130_fnmq, Sp_034520_zssd, Sp_030030_whfc, Sp_121530_ehmt, Sp_013190_amcq, Sp_180300_cyek, Sp_012840_esng, Sp_208121z12907, Sp_141830_pnuc, Sp_199031z10719, Sp_195260_hefh, Sp_048760_gwuq, Sp_068190_aoiq, Sp_208710_icdi, Sp_074960_auii, Sp_075650_ojdr,
Sp_153800_moaq, Sp_029800_dfxc, Sp_145260_zxqt, Sp_057310_emks, Sp_165740_dmff, Sp_156101z6234, Sp_136310_kxkq, Sp_163900_zkoj, Sp_212850_ixed, Sp_009160_fttf, Sp_145411z5639, Sp_071901z2510, Sp_113170_cfim, Sp_148351z5783, Sp_190790_iwzt, Sp_116450_raxz, Sp_076100_chnz, Sp_103810_nkou, Sp_081601z2875, Sp_212511z17986, Sp_208801z15137, Sp_075831z2666, Sp_168420_jnjr, Sp_110200_fdeh, Sp_208781z15048,
Sp_130320_qsxy, Sp_164601z6988, Sp_127430_hnpx, Sp_092750_jhtq, Sp_132920_xgfu, Sp_055141z1996, Sp_097050_rxdn, Sp_157520_qicq, Sp_208801z15144, Sp_061950_ootu, Sp_027730_rnzu, Sp_101510_hrzq, Sp_086260_dsgf, Sp_145950_zqhm, Sp_153790_djas, Sp_162770_hxeq, Sp_013750_fmcn, Sp_034370_xxfa, Sp_176041z8004, Sp_199581z10846, Sp_160550_wuoe, Sp_073100_mtog, Sp_062990_kkia, Sp_094910_ojfj, Sp_024630_wrwo,
Sp_092480_kjxr, Sp_108340_jxiz, Sp_002890_hkyj, Sp_132150_kqmf, Sp_105250_jham, Sp_084581z2994, Sp_179420_engu, Sp_092020_eehy, Sp_063110_xnqj, Sp_136170_sfye, Sp_200220_facd, Sp_047880_dnpn, Sp_013000_rhjc, Sp_098440_zepn, Sp_207821z12330, Sp_160141z6578, Sp_037690_ahoz, Sp_160491z6606, Sp_087040_qeaj, Sp_202450_gtkk, Sp_050720_fwwq, Sp_008511z482, Sp_042170_fcwk, Sp_200400_yjea, Sp_010940_cwjz,
Sp_094580_jqqu, Sp_165160_xjwe, Sp_012481z623, Sp_053061z1923, Sp_032260_upcc, Sp_176231z8023, Sp_059960_wucs, Sp_094740_ufpn, Sp_148790_wmfe, Sp_164600_ryjc, Sp_108191z4008, Sp_049820_moiy, Sp_119330_wqmx, Sp_169010_uppi, Sp_160570_uxgf, Sp_072090_onnu, Sp_120671z4593, Sp_174400_uesu, Sp_019600_fzck, Sp_005351z285, Sp_025540_jfmu, Sp_058200_egwi, Sp_031390_tzxm, Sp_036560_euje, Sp_208951z15434,
Sp_140360_siqu, Sp_033480_muuw, Sp_209101z15782, Sp_007880_ipex, Sp_127681z4859, Sp_017010_adhg, Sp_158140_zshu, Sp_172730_nqsr, Sp_116030_jspg, Sp_052890_pnjo, Sp_112330_ttca, Sp_044520_awxu, Sp_136520_cpdi, Sp_118161z4504, Sp_113700_suxh, Sp_208231z13444, Sp_208270_kiyp, Sp_201400_yajr, Sp_159641z6550, Sp_146450_cexc, Sp_066620_yfzp, Sp_172031z7688, Sp_153770_rpfo, Sp_174960_qoze, Sp_055690_yqyo,
Sp_021760_hkng, Sp_146650_pkai, Sp_092990_jwcp, Sp_122770_mfco, Sp_094090_guao, Sp_131991z5034, Sp_058310_drrk, Sp_167571z7356, Sp_115050_csnj, Sp_094240_ohfe, Sp_196810_hqrx, Sp_183171z8647, Sp_030510_hsxt, Sp_087010_wpcf, Sp_050550_tfww, Sp_184740_ksfi, Sp_006820_cemk, Sp_158850_ueym, Sp_111021z4155, Sp_061871z2205, Sp_146260_uxnz, Sp_063611z2248, Sp_164740_shaj, Sp_106580_dzhx, Sp_006780_fhdx,
Sp_153090_pzof, Sp_044891z1685, Sp_109640_surt, Sp_036370_aqei, Sp_076180_euck, Sp_081601z2874, Sp_128160_nrqt, Sp_163621z6764, Sp_193720_qiif, Sp_037450_efqs, Sp_180140_ikgc, Sp_151741z5980, Sp_151120_cdmd, Sp_182910_epms, Sp_149361z5863

Regulon: Sp_110580_qepk targets
